A KEGG organism pathway
Organism: Mycolicibacterium monacense (Prokaryotes > Bacteria > Actinomycetota > Mycolicibacterium)
The steps and any description are KEGG's general ones. This genome's genes are matched to them by orthology.

Reactions
  L-Methionine => S-Adenosyl-L-methionine. Orthophosphate + Diphosphate + S-Adenosyl-L-methionine <=> ATP + L-Methionine + H2O (R00177, EC 2.5.1.6). Catalysed by S-adenosylmethionine synthetase: EWR22_12085.
  3-Dehydroshikimate => 3,5-Dehydroshikimate. 3-Dehydroshikimate + NADP+ <=> 3,5-Dehydroshikimate + NADPH + H+ (R12885, EC 1.1.1.25). Catalysed by shikimate dehydrogenase: EWR22_23105.

This pathway is Biosynthesis of various plant secondary metabolites - Mycolicibacterium monacense.
KEGG pathway mmon00999
Class: Metabolism > Biosynthesis of other secondary metabolites
